One subsystem of Pseudogracilibacillus_sp__MAG_01__testmultiplegenomes_RAST_fbamodel_SEED_model (TheMEMOLab/SalmonMicrobialGenomeAtlas_SMGA), a genome-scale metabolic model of Pseudogracilibacillus sp.: 3 reactions and 3 genes.
The model file names no subsystems; reactions are grouped by the subsystem or pathway that their identifiers have in BiGG, VMH, KEGG or MetaCyc, so a group may be only a fragment of its pathway.

1. ATP:D-tagatose-6-phosphate 1-phosphotransferase, EC 2.7.1.11, 2.7.1.144, 2.7.1.56
   ATP + D-Tagatose 6-phosphate ⇌ ADP + H+ + D-Tagatose 1,6-biphosphate  (cytosol_0)
   Genes: Pseudogracilibacillus_sp._MAG_01__testmultiplegenomes.RAST.CDS.917

2. UDPglucose 4-epimerase, EC 5.1.3.2
   UDP-glucose ⇌ UDP-galactose  (cytosol_0)
   Genes: Pseudogracilibacillus_sp._MAG_01__testmultiplegenomes.RAST.CDS.291

3. Raffinose fructohydrolase, EC 3.2.1.26
   H2O + Melitose → D-Fructose + Melibiose  (cytosol_0)
   Genes: Pseudogracilibacillus_sp._MAG_01__testmultiplegenomes.RAST.CDS.1291

Genes: Pseudogracilibacillus_sp._MAG_01__testmultiplegenomes.RAST.CDS.917, Pseudogracilibacillus_sp._MAG_01__testmultiplegenomes.RAST.CDS.291, Pseudogracilibacillus_sp._MAG_01__testmultiplegenomes.RAST.CDS.1291

Subsystem: Galactose metabolism